# Th1 and Th2 cell differentiation - Leopardus geoffroyi (Geoffroy's cat)
KEGG pathway lgf04658
Organism: Leopardus geoffroyi (Geoffroy's cat) (Eukaryotes > Animals > Mammals > Carnivora)
Projected from a reference pathway through KEGG orthologs, so not all of it need apply to this organism.
Class: Organismal Systems > Immune system

Immunity to different classes of microorganisms is orchestrated by separate lineages of effector T helper (TH)-cells, which differentiate from naive CD4+ precursor cells in response to cues provided by antigen presenting cells (APC) and include T helper type 1 (Th1) and Th2. Th1 cells are characterized by the transcription factor T-bet and signal transducer and activator of transcription (STAT) 4, and the production of IFN-gamma. These cells stimulate strong cell-mediated immune responses, particularly against intracellular pathogens. On the other hand, transcription factors like GATA-3 and STAT6 drive the generation of Th2 cells that produce IL-4, IL-5 and IL-13 and are necessary for inducing the humoral response to combat parasitic helminths (type 2 immunity) and isotype switching to IgG1 and IgE. The balance between Th1/Th2 subsets determines the susceptibility to disease states, where the improper development of Th2 cells can lead to allergy, while an overactive Th1 response can lead to autoimmunity.

## Interactions and regulation (reference wiring, genes placed by orthology)
* DLL3/DLL4/DLL1 activates NOTCH3.
* NOTCH3 activates RBPJL/RBPJ and the complex of NFKB1 + RELA.
* The complex of NFKB1 + RELA induces expression of IFNG.
* RBPJL/RBPJ induces expression of TBX21.
* IFNG activates IFNGR1/IFNGR2.
* IFNGR1/IFNGR2 activates STAT1.
* IFNGR1/IFNGR2 binds JAK1/JAK2.
* STAT1 induces expression of TBX21, IFNG and IL12RB1/IL12RB2.
* TBX21 induces expression of IFNG and IL12RB1/IL12RB2.
* TBX21 represses expression of IL4.
* TBX21 binds RUNX3.
* IL12A/IL12B activates IL12RB1/IL12RB2.
* IL12RB1/IL12RB2 activates STAT4.
* IL12RB1/IL12RB2 binds JAK2 and TYK2.
* STAT4 induces expression of TBX21, IFNG and IL12RB1/IL12RB2.
* CD4 binds LCK.
* LCK activates 123580685 [ZAP70].
* 123580685 [ZAP70] activates LAT.
* LAT activates PLCG1.
* PLCG1 activates D-myo-Inositol 1,4,5-trisphosphate and Diacylglycerol.
* Diacylglycerol activates PRKCQ.
* PRKCQ indirectly activates CHUK/IKBKB/IKBKG.
* CHUK/IKBKB/IKBKG phosphorylates NFKBIB/NFKBIA.
* Calcium cation activates PPP3CB group (PPP3CB, PPP3CC, PPP3CA, PPP3R1, PPP3R2).
* PPP3CB group activates NFATC2/NFATC1/NFATC3 by dephosphorylation.
* NFATC2/NFATC1/NFATC3 induces expression of TBX21, IFNG, IL12RB1/IL12RB2, IL2RA, IL4R, IL4, IL2, IL5 and IL13.
* 123609888 [MHC2] activates CD247.
* CD247 binds 123580685 [ZAP70].
* MAPK1/MAPK3 activates FOS by phosphorylation.
* FOS induces expression of TBX21, IFNG, IL12RB1/IL12RB2, IL2RA, IL4R, IL4, IL2, IL5 and IL13.
* NFKB1/RELA dissociates from NFKBIB/NFKBIA.
* NFKB1/RELA induces expression of TBX21, IFNG, IL12RB1/IL12RB2, IL2RA, IL4R, IL4, IL2, IL5 and IL13.
* IL2 activates IL2RA/IL2RB/IL2RG.
* IL2RA/IL2RB/IL2RG activates STAT5B/123603732 [STAT5A].
* IL2RA/IL2RB/IL2RG binds JAK1/JAK3.
* STAT5B/123603732 [STAT5A] induces expression of IL2RA, IL4R, IL4 and IL2.
* MAPK12 group (MAPK12, MAPK11, MAPK14, MAPK13) activates JUN by phosphorylation.
* JUN induces expression of TBX21, IFNG, IL12RB1/IL12RB2, IL2RA, IL4R, IL4, IL2, IL5 and IL13.
* MAPK8/MAPK10/MAPK9 activates JUN by phosphorylation.
* IL4 activates IL4R.
* IL4R activates STAT6.
* IL4R binds JAK1/JAK3.
* STAT6 induces expression of IL2RA, IL4R, IL4 and IL2.
* JAG1/JAG2 activates NOTCH1/NOTCH2.
* NOTCH1/NOTCH2 activates RBPJL/RBPJ.
* RBPJL/RBPJ induces expression of IL4.
* MAF induces expression of IL2RA, IL4R and IL4.

## Genes
* PLCG1 (123580203): phosphatidylinositol phospholipase C, gamma-1 [K01116; EC 3.1.4.11]
* NFKB1 (123594761): nuclear factor NF-kappa-B p105 subunit [K02580]
* NFKBIB (123578984): NF-kappa-B inhibitor beta [K02581]
* NOTCH1 (123592630): Notch 1 [K02599]
* PPP3CB (123577392): serine/threonine-protein phosphatase 2B catalytic subunit [K04348; EC 3.1.3.16]
* PPP3CC (123587585): serine/threonine-protein phosphatase 2B catalytic subunit [K04348; EC 3.1.3.16]
* PPP3CA (123594809): serine/threonine-protein phosphatase 2B catalytic subunit [K04348; EC 3.1.3.16]
* MAPK1 (123587689): mitogen-activated protein kinase 1/3 [K04371; EC 2.7.11.24]
* MAPK3 (123589819): mitogen-activated protein kinase 1/3 [K04371; EC 2.7.11.24]
* FOS (123584094): proto-oncogene protein c-fos [K04379]
* MAPK8 (123576734): mitogen-activated protein kinase 8/9/10 (c-Jun N-terminal kinase) [K04440; EC 2.7.11.24]
* MAPK10 (123595735): mitogen-activated protein kinase 8/9/10 (c-Jun N-terminal kinase) [K04440; EC 2.7.11.24]
* MAPK9 (123601382): mitogen-activated protein kinase 8/9/10 (c-Jun N-terminal kinase) [K04440; EC 2.7.11.24]
* MAPK12 (123590106): p38 MAP kinase [K04441; EC 2.7.11.24]
* MAPK11 (123590107): p38 MAP kinase [K04441; EC 2.7.11.24]
* MAPK14 (123609628): p38 MAP kinase [K04441; EC 2.7.11.24]
* MAPK13 (123609632): p38 MAP kinase [K04441; EC 2.7.11.24]
* NFATC1 (123587919): nuclear factor of activated T-cells, cytoplasmic 1 [K04446]
* JAK2 (123593688): Janus kinase 2 [K04447; EC 2.7.10.2]
* JUN (123597974): transcription factor AP-1 [K04448]
* CHUK (123576947): inhibitor of nuclear factor kappa-B kinase subunit alpha [K04467; EC 2.7.11.10]
* IFNG (123590315): interferon gamma [K04687]
* NFKBIA (123583563): NF-kappa-B inhibitor alpha [K04734]
* RELA (123602296): transcription factor p65 [K04735]
* IL12RB1 (123607402): (RefSeq) interleukin-12 receptor subunit beta-1 isoform X1 [K05063]
* IL12RB2 (123598034): interleukin 12 receptor beta-2 [K05064]
* IL2RA (123590726): (RefSeq) interleukin-2 receptor subunit alpha isoform X1 [K05068]
* IL2RB (123590064): (RefSeq) LOW QUALITY PROTEIN: interleukin-2 receptor subunit beta [K05069]
* IL2RG (123594227): (RefSeq) cytokine receptor common subunit gamma [K05070]
* IL4R (123588725): (RefSeq) interleukin-4 receptor subunit alpha isoform X1 [K05071]
* IFNGR1 (123609067): (RefSeq) interferon gamma receptor 1 [K05132]
* IFNGR2 (123610636): interferon gamma receptor 2 [K05133]
* IL12A (123611313): interleukin 12A [K05406]
* IL12B (123611387): interleukin 12B [K05425]
* IL5 (123603474): interleukin 5 [K05428]
* IL2 (123592954): interleukin 2 [K05429]
* IL4 (123600835): interleukin 4 [K05430]
* IL13 (123603484): interleukin 13 [K05435]
* LCK (123597531): lymphocyte cell-specific protein tyrosine kinase [K05856; EC 2.7.10.2]
* DLL3 (123578958): delta [K06051]
* DLL4 (123583141): delta [K06051]
* DLL1 (123609331): delta [K06051]
* JAG1 (123580507): (RefSeq) protein jagged-1 [K06052]
* RBPJL (123580141): recombining binding protein suppressor of hairless [K06053]
* RBPJ (123596096): recombining binding protein suppressor of hairless [K06053]
* PPP3R1 (123580885): serine/threonine-protein phosphatase 2B regulatory subunit [K06268]
* PPP3R2 (123593663): serine/threonine-protein phosphatase 2B regulatory subunit [K06268]
* CD3D (123600744): (RefSeq) T-cell surface glycoprotein CD3 delta chain isoform X1 [K06450]
* CD3E (123600742): (RefSeq) T-cell surface glycoprotein CD3 epsilon chain [K06451]
* CD3G (123600743): (RefSeq) T-cell surface glycoprotein CD3 gamma chain [K06452]
* CD247 (123585183): (RefSeq) T-cell surface glycoprotein CD3 zeta chain [K06453]
* CD4 (123590176): (RefSeq) T-cell surface glycoprotein CD4 isoform X1 [K06454]
* 123609888: LOW QUALITY PROTEIN: HLA class II histocompatibility antigen, DP alpha 1 chain [K06752]
* IKBKB (123588320): inhibitor of nuclear factor kappa-B kinase subunit beta [K07209; EC 2.7.11.10]
* IKBKG (123594797): inhibitor of nuclear factor kappa-B kinase subunit gamma [K07210]
* 123580685: tyrosine-protein kinase ZAP-70 [K07360; EC 2.7.10.2]
* LAT (123589763): linker for activation of T cells family member 1 [K07362]
* MAF (123577663): transcription factor Maf [K09035]
* RUNX3 (123599846): runt-related transcription factor 3 [K09279]
* TBX21 (123603549): T-box protein 21 [K10166]
* JAK1 (123598014): Janus kinase 1 [K11217; EC 2.7.10.2]
* JAK3 (123607393): Janus kinase 3 [K11218; EC 2.7.10.2]
* TYK2 (123605271): non-receptor tyrosine-protein kinase TYK2 [K11219; EC 2.7.10.2]
* STAT1 (123599236): signal transducer and activator of transcription 1 [K11220]
* STAT4 (123599237): signal transducer and activator of transcription 4 [K11222]
* 123603732: signal transducer and activator of transcription 5A [K11223]
* STAT5B (123603731): signal transducer and activator of transcription 5B [K11224]
* STAT6 (123590049): signal transducer and activator of transcription 6 [K11225]
* NFATC2 (123580006): nuclear factor of activated T-cells, cytoplasmic 2 [K17332]
* NFATC3 (123579341): nuclear factor of activated T-cells, cytoplasmic 3 [K17333]
* PRKCQ (123589910): novel protein kinase C theta type [K18052; EC 2.7.11.13]
* NOTCH2 (123598563): Notch 2 [K20994]
* NOTCH3 (123605446): Notch 3 [K20995]
* JAG2 (123584363): jagged-2 [K21635]
